Carbohydrate-active enzymes of one genome, by CAZy family (locus or protein name [GenBank protein]).
Glycoside Hydrolases (GH) in 16 proteins; GlycosylTransferases (GT) in 24 proteins; Carbohydrate Esterases (CE) in 1 proteins; Carbohydrate-Binding Modules (CBM) in 2 proteins

GH3
  AA0X89_06315 (NagZ) [XNQ08249.1]
GH10
  AA0X89_06165 [XNQ08220.1]
GH15
  AA0X89_00440 [XNQ07145.1]
GH23
  AA0X89_13900 [XNQ06586.1]
  AA0X89_09545 [XNQ05756.1]
  AA0X89_13495 [XNQ06506.1]
  AA0X89_10430 [XNQ05923.1]
  AA0X89_15430 [XNQ06867.1]
  AA0X89_02825 [XNQ07592.1]
GH24
  AA0X89_07320 [XNQ08438.1]
GH65
  AA0X89_11015 [XNQ06034.1]
GH102
  AA0X89_02085 [XNQ07458.1]
GH103
  AA0X89_06645 [XNQ08314.1]
GH109
  AA0X89_16280 [XNQ07028.1]
GH176
  AA0X89_14600 [XNQ06714.1]
GHnc
  AA0X89_15640 [XNQ06907.1]
GT2
  AA0X89_09520 [XNQ05751.1]
  AA0X89_14385 [XNQ06674.1]
  AA0X89_00220 [XNQ07103.1]
  AA0X89_12425 [XNQ06304.1]
  AA0X89_00200 [XNQ07099.1]
  AA0X89_00200 [XNQ07099.1]
  AA0X89_12430 [XNQ06305.1]
  AA0X89_12430 [XNQ06305.1]
GT2+GT2+GT4
  AA0X89_00310 [XNQ07121.1]
GT4
  AA0X89_14595 [XNQ06713.1]
  AA0X89_00455 [XNQ07147.1]
  AA0X89_00345 [XNQ07128.1]
  AA0X89_15520 [XNQ06885.1]
  AA0X89_00215 [XNQ07102.1]
GT9
  AA0X89_06195 [XNQ08226.1]
  AA0X89_06195 [XNQ08226.1]
GT19
  AA0X89_11720 (LpxB) [XNQ06171.1]
GT20
  AA0X89_00435 [XNQ07144.1]
GT26
  AA0X89_14635 [XNQ06721.1]
  AA0X89_14635 [XNQ06721.1]
GT30
  AA0X89_06535 [XNQ08292.1]
GT51
  AA0X89_02580 [XNQ07546.1]
  AA0X89_09560 [XNQ05759.1]
  AA0X89_00040 (MtgA) [XNQ07071.1]
  AA0X89_00040 (MtgA) [XNQ07071.1]
GT107+GT107
  AA0X89_15035 [XNQ06796.1]
GT119
  AA0X89_14655 (FtsW) [XNQ06724.1]
  AA0X89_09020 (RodA) [XNQ05662.1]
  AA0X89_09020 (RodA) [XNQ05662.1]
CE11
  AA0X89_14545 (LpxC) [XNQ06703.1]
CBM50
  AA0X89_11390 [XNQ06108.1]
  AA0X89_11390 [XNQ06108.1]
CBM50+CBM50
  AA0X89_14010 [XNQ06608.1]

This is Brevundimonas sp. 3P02AD.